Organism: Hymenobacter aquaticus. Proteins placed by automatic annotation (unreviewed entries).

Sub-pathway: glycine from L-serine
Step 1 of 1: glycine hydroxymethyltransferase (EC 2.1.2.1). Genes: glyA (E5K00_22550, A0A4Z0PV52)
  (6R)-5,10-methylene-5,6,7,8-tetrahydrofolate + glycine + H2O = (6S)-5,6,7,8-tetrahydrofolate + L-serine [RHEA:15481]

Pathway: glycine biosynthesis (amino-acid biosynthesis) in Hymenobacter aquaticus.
